Monobactam biosynthesis - Xanthomonas euroxanthea
KEGG pathway xeu00261
Organism: Xanthomonas euroxanthea (Prokaryotes > Bacteria > other Gammaproteobacteria > Xanthomonas)
Genes are placed on KEGG's reference pathway by orthology. The organism may not use every step.
Class: Metabolism > Biosynthesis of other secondary metabolites

Monobactams are beta-lactam antibiotics containing a monocyclic beta-lactam nucleus, which is structurally different from penicillin and cephalosporin core structures with another fused ring. This diagram shows biosynthesis of nocardicin A, a naturally occurring monobactam, via the pentapeptide formed by condensation of L-4-hydroxyphenylglycine (L-pHPG), L-arginine and L-serine. Other naturally occurring monobactams are also shown but the biosynthetic pathway is not yet fully characterized. Sulfazecin and other 3-aminomonobactamic acid derivatives are derived from serine or threonine, and tabtoxinine-beta-lactam is a phytotoxin. Aztreonam, a synthetic monobactam originally isolated as SQ 26,180 from Chromobacterium violaceum, is the first clinically used monobactam.

[Reactions]
- L-Aspartate => 4-Phospho-L-aspartate. ATP + L-Aspartate <=> ADP + 4-Phospho-L-aspartate (R00480, EC 2.7.2.4). Catalysed by bifunctional aspartokinase / homoserine dehydrogenase 1: thrA (XSP_001922); bifunctional diaminopimelate decarboxylase / aspartate kinase: XSP_002831.
- Sulfate => Adenylyl sulfate. ATP + Sulfate <=> Diphosphate + Adenylyl sulfate (R00529, EC 2.7.7.4). Catalysed by bifunctional enzyme CysN/CysC: cysN (XSP_003159); sulfate adenylyltransferase subunit 2: cysD (XSP_003160).
- Pyruvate + L-Aspartate 4-semialdehyde => (2S,4S)-4-Hydroxy-2,3,4,5-tetrahydrodipicolinate. L-Aspartate 4-semialdehyde + Pyruvate <=> (2S,4S)-4-Hydroxy-2,3,4,5-tetrahydrodipicolinate + H2O (R10147, EC 4.3.3.7). Catalysed by 4-hydroxy-tetrahydrodipicolinate synthase: XSP_001859.
- (2S,4S)-4-Hydroxy-2,3,4,5-tetrahydrodipicolinate => 2,3,4,5-Tetrahydrodipicolinate. 2,3,4,5-Tetrahydrodipicolinate + NAD+ + H2O <=> (2S,4S)-4-Hydroxy-2,3,4,5-tetrahydrodipicolinate + NADH + H+ (R04198, EC 1.17.1.8). Catalysed by 4-hydroxy-tetrahydrodipicolinate reductase: XSP_001961.
- (2S,4S)-4-Hydroxy-2,3,4,5-tetrahydrodipicolinate => 2,3,4,5-Tetrahydrodipicolinate. 2,3,4,5-Tetrahydrodipicolinate + NADP+ + H2O <=> (2S,4S)-4-Hydroxy-2,3,4,5-tetrahydrodipicolinate + NADPH + H+ (R04199, EC 1.17.1.8). Catalysed by 4-hydroxy-tetrahydrodipicolinate reductase: XSP_001961.
- L-Tyrosine + 4-Hydroxyphenylglyoxylate => L-4-Hydroxyphenylglycine + 3-(4-Hydroxyphenyl)pyruvate. 4-Hydroxyphenylglyoxylate + L-Tyrosine <=> L-4-Hydroxyphenylglycine + 3-(4-Hydroxyphenyl)pyruvate (R06626, EC 2.6.1.103). Catalysed by (S)-3,5-dihydroxyphenylglycine transaminase: XSP_002199.

[Other genes on the map]
- XSP_002658: aspartate-semialdehyde dehydrogenase [K00133; EC 1.2.1.11]

[Compounds on the reference map, across all species]
S-Adenosyl-L-methionine; Pyruvate; L-Aspartate; Sulfate; L-Arginine; L-Serine; L-Tyrosine; L-Threonine; Adenylyl sulfate; L-Aspartate 4-semialdehyde; Isonocardicin A; 3-(4-Hydroxyphenyl)pyruvate; Nocardicin E; Nocardicin A; 4-Phospho-L-aspartate; (S)-4-Hydroxymandelate; 4-Hydroxyphenylglyoxylate; 2,3,4,5-Tetrahydrodipicolinate; N-Acetyl-L-2-amino-6-oxopimelate; L-4-Hydroxyphenylglycine; SQ 26180; Nocardicin C; Isonocardicin C; Nocardicin G; (2S,4S)-4-Hydroxy-2,3,4,5-tetrahydrodipicolinate; C20911; C20912; C20913; C20914; C20915; C20916; Tabtoxin; Tabtoxinine-beta-lactam; Isotabtoxin; Tabtoxinine-delta-lactam; N1-Acetyl-tabtoxinine-beta-lactam; Sulfazecin; MM 42842; 3alpha-Hydroxy-3-aminoacylmonobactamic acid

[Related pathways]
- Alanine, aspartate and glutamate metabolism; Glycine, serine and threonine metabolism; Lysine biosynthesis; Phenylalanine, tyrosine and tryptophan biosynthesis
